A KEGG organism pathway
Organism: Selenomonas dianae (Prokaryotes > Bacteria > other Bacillota > Selenomonas)
Projected from a reference pathway through KEGG orthologs, so not all of it need apply to this organism.

Reactions:
* UDP-N-acetyl-alpha-D-glucosamine => UDP-N-acetyl-3-(1-carboxyvinyl)-D-glucosamine. Phosphoenolpyruvate + UDP-N-acetyl-alpha-D-glucosamine <=> UDP-N-acetyl-3-(1-carboxyvinyl)-D-glucosamine + Orthophosphate (R00660, EC 2.5.1.7). Catalysed by UDP-N-acetylglucosamine 1-carboxyvinyltransferase: murA (QU667_01670).
* UDP-N-acetyl-3-(1-carboxyvinyl)-D-glucosamine => UDP-N-acetylmuramate. UDP-N-acetylmuramate + NAD+ <=> UDP-N-acetyl-3-(1-carboxyvinyl)-D-glucosamine + NADH + H+ (R03191, EC 1.3.1.98). Catalysed by UDP-N-acetylmuramate dehydrogenase: murB (QU667_05620).
* UDP-N-acetylmuramate => UDP-N-acetylmuramoyl-L-alanine. ATP + UDP-N-acetylmuramate + L-Alanine <=> ADP + Orthophosphate + UDP-N-acetylmuramoyl-L-alanine (R03193, EC 6.3.2.8). Catalysed by UDP-N-acetylmuramate--alanine ligase: murC (QU667_03875).
* UDP-N-acetylmuramoyl-L-alanine => UDP-N-acetylmuramoyl-L-alanyl-D-glutamate. ATP + UDP-N-acetylmuramoyl-L-alanine + D-Glutamate <=> ADP + Orthophosphate + UDP-N-acetylmuramoyl-L-alanyl-D-glutamate (R02783, EC 6.3.2.9). Catalysed by UDP-N-acetylmuramoylalanine--D-glutamate ligase: murD (QU667_03865).
* UDP-N-acetylmuramoyl-L-alanyl-gamma-D-glutamyl-L-lysine + D-Alanyl-D-alanine => UDPMurNAc(oyl-L-Ala-D-gamma-Glu-L-Lys-D-Ala-D-Ala). ATP + UDP-N-acetylmuramoyl-L-alanyl-gamma-D-glutamyl-L-lysine + D-Alanyl-D-alanine <=> ADP + Orthophosphate + UDPMurNAc(oyl-L-Ala-D-gamma-Glu-L-Lys-D-Ala-D-Ala) (R04573, EC 6.3.2.10). Catalysed by UDP-N-acetylmuramoyl-tripeptide--D-alanyl-D-alanine ligase: murF (QU667_03855).
* UDPMurNAc(oyl-L-Ala-D-gamma-Glu-L-Lys-D-Ala-D-Ala) + di-trans,poly-cis-Undecaprenyl phosphate => MurAc(oyl-L-Ala-D-gamma-Glu-L-Lys-D-Ala-D-Ala)-diphospho-undecaprenol. UDPMurNAc(oyl-L-Ala-D-gamma-Glu-L-Lys-D-Ala-D-Ala) + di-trans,poly-cis-Undecaprenyl phosphate <=> UMP + MurAc(oyl-L-Ala-D-gamma-Glu-L-Lys-D-Ala-D-Ala)-diphospho-undecaprenol (R05629, EC 2.7.8.13). Catalysed by phospho-N-acetylmuramoyl-pentapeptide-transferase: mraY (QU667_03860).
* MurAc(oyl-L-Ala-D-gamma-Glu-L-Lys-D-Ala-D-Ala)-diphospho-undecaprenol => Undecaprenyl-diphospho-N-acetylmuramoyl-(N-acetylglucosamine)-L-alanyl-gamma-D-glutamyl-L-lysyl-D-alanyl-D-alanine. MurAc(oyl-L-Ala-D-gamma-Glu-L-Lys-D-Ala-D-Ala)-diphospho-undecaprenol + UDP-N-acetyl-alpha-D-glucosamine <=> Undecaprenyl-diphospho-N-acetylmuramoyl-(N-acetylglucosamine)-L-alanyl-gamma-D-glutamyl-L-lysyl-D-alanyl-D-alanine + UDP (R05662, EC 2.4.1.227). Catalysed by UDP-N-acetylglucosamine--N-acetylmuramyl-(pentapeptide) pyrophosphoryl-undecaprenol N-acetylglucosamine transferase: murG (QU667_03870).
* UDP-N-acetylmuramoyl-L-alanyl-D-glutamate => UDP-N-acetylmuramoyl-L-alanyl-gamma-D-glutamyl-meso-2,6-diaminopimelate. ATP + UDP-N-acetylmuramoyl-L-alanyl-D-glutamate + meso-2,6-Diaminoheptanedioate <=> ADP + Orthophosphate + UDP-N-acetylmuramoyl-L-alanyl-gamma-D-glutamyl-meso-2,6-diaminopimelate (R02788, EC 6.3.2.13). Catalysed by UDP-N-acetylmuramoyl-L-alanyl-D-glutamate--2,6-diaminopimelate ligase: QU667_03850.
* UDP-N-acetylmuramoyl-L-alanyl-gamma-D-glutamyl-meso-2,6-diaminopimelate + D-Alanyl-D-alanine => UDP-N-acetylmuramoyl-L-alanyl-D-glutamyl-6-carboxy-L-lysyl-D-alanyl-D-alanine. ATP + UDP-N-acetylmuramoyl-L-alanyl-gamma-D-glutamyl-meso-2,6-diaminopimelate + D-Alanyl-D-alanine <=> ADP + Orthophosphate + UDP-N-acetylmuramoyl-L-alanyl-D-glutamyl-6-carboxy-L-lysyl-D-alanyl-D-alanine (R04617, EC 6.3.2.10). Catalysed by UDP-N-acetylmuramoyl-tripeptide--D-alanyl-D-alanine ligase: murF.
* UDP-N-acetylmuramoyl-L-alanyl-D-glutamyl-6-carboxy-L-lysyl-D-alanyl-D-alanine + di-trans,poly-cis-Undecaprenyl phosphate => Undecaprenyl-diphospho-N-acetylmuramoyl-L-alanyl-D-glutamyl-meso-2,6-diaminopimeloyl-D-alanyl-D-alanine. UDP-N-acetylmuramoyl-L-alanyl-D-glutamyl-6-carboxy-L-lysyl-D-alanyl-D-alanine + di-trans,poly-cis-Undecaprenyl phosphate <=> UMP + Undecaprenyl-diphospho-N-acetylmuramoyl-L-alanyl-D-glutamyl-meso-2,6-diaminopimeloyl-D-alanyl-D-alanine (R05630, EC 2.7.8.13). Catalysed by phospho-N-acetylmuramoyl-pentapeptide-transferase: mraY.
* Undecaprenyl-diphospho-N-acetylmuramoyl-L-alanyl-D-glutamyl-meso-2,6-diaminopimeloyl-D-alanyl-D-alanine => Undecaprenyl-diphospho-N-acetylmuramoyl-(N-acetylglucosamine)-L-alanyl-D-glutamyl-meso-2,6-diaminopimeloyl-D-alanyl-D-alanine. Undecaprenyl-diphospho-N-acetylmuramoyl-L-alanyl-D-glutamyl-meso-2,6-diaminopimeloyl-D-alanyl-D-alanine + UDP-N-acetyl-alpha-D-glucosamine <=> Undecaprenyl-diphospho-N-acetylmuramoyl-(N-acetylglucosamine)-L-alanyl-D-glutamyl-meso-2,6-diaminopimeloyl-D-alanyl-D-alanine + UDP (R05032, EC 2.4.1.227). Catalysed by UDP-N-acetylglucosamine--N-acetylmuramyl-(pentapeptide) pyrophosphoryl-undecaprenol N-acetylglucosamine transferase: murG.
* UDP-N-acetyl-3-(1-carboxyvinyl)-D-glucosamine => UDP-N-acetylmuramate. UDP-N-acetylmuramate + NADP+ <=> UDP-N-acetyl-3-(1-carboxyvinyl)-D-glucosamine + NADPH + H+ (R03192, EC 1.3.1.98). Catalysed by UDP-N-acetylmuramate dehydrogenase: murB.
* trans,trans-Farnesyl diphosphate => di-trans,poly-cis-Undecaprenyl diphosphate. trans,trans-Farnesyl diphosphate + 8 Isopentenyl diphosphate <=> di-trans,poly-cis-Undecaprenyl diphosphate + 8 Diphosphate (R06447, EC 2.5.1.31). Catalysed by undecaprenyl diphosphate synthase: QU667_07470.
* di-trans,poly-cis-Undecaprenyl diphosphate => di-trans,poly-cis-Undecaprenyl phosphate. di-trans,poly-cis-Undecaprenyl diphosphate + H2O <=> di-trans,poly-cis-Undecaprenyl phosphate + Orthophosphate (R05627, EC 3.6.1.27). Catalysed by undecaprenyl-diphosphatase: QU667_05685.

Other genes on the map:
* QU667_05455: penicillin-binding protein 1A [K05366; EC 2.4.99.28, 3.4.16.4]
* mrdA (QU667_06795): penicillin-binding protein 2 [K05515; EC 3.4.16.4]
* QU667_01900: penicillin-binding transpeptidase domain-containing protein [K08384]
* QU667_03715: penicillin-binding transpeptidase domain-containing protein [K05364]

This pathway is Peptidoglycan biosynthesis - Selenomonas dianae.
KEGG pathway sdia00550
Class: Metabolism > Glycan biosynthesis and metabolism
